D-ribose degradation in Bisgaardia hudsonensis

Class: Carbohydrate metabolism. Proteins placed by automatic annotation (unreviewed entries).

Sub-pathway: D-ribose 5-phosphate from beta-D-ribopyranose
Step 1 of 2: D-ribose pyranase (EC 5.4.99.62). Genes: rbsD (EV697_104201, A0A4R2MYW7)
  beta-D-ribopyranose = beta-D-ribofuranose [RHEA:25432]
Step 2 of 2: ribokinase (EC 2.7.1.15). Genes: rbsK (EV697_104197, A0A4R2MUL6)
  D-ribose + ATP = D-ribose 5-phosphate + ADP + H(+) [RHEA:13697]

Not placed at a step:
Member: deoxyribokinase (EC 2.7.1.229). Genes: deoK (EV697_10317, A0A4R2N020)
  2-deoxy-D-ribose + ATP = 2-deoxy-D-ribose 5-phosphate + ADP + H(+) [RHEA:30871]
